Citrate cycle (TCA cycle) in unclassified Anaerotruncus (metagenomic species pangenome msp_0962)
Subsystem of Gut microbiome atlas model msp_0962, a genome-scale metabolic model of unclassified Anaerotruncus (metagenomic species pangenome msp_0962). It holds 9 reactions.
The model file names no subsystems; reactions are grouped by the subsystem or pathway that their identifiers have in BiGG, VMH, KEGG or MetaCyc, so a group may be only a fragment of its pathway.

1. Pyruvate:carbon-dioxide ligase (ADP-forming), EC 6.4.1.1
   ATP + Pyruvate + H2CO3 ⇌ ADP + Phosphate + Oxaloacetate + H+  (cytosol)

2. Citrate oxaloacetate-lyase ((pro-3S)-CH2COO- -> acetyl-CoA), EC 2.3.3.1, 2.3.3.3, 4.1.3.7
   H2O + Acetyl-CoA + Oxaloacetate → CoA + H+ + Citrate  (cytosol)

3. citrate hydro-lyase, EC 4.2.1.3, 4.2.1.4
   Citrate ⇌ H2O + cis-Aconitate  (cytosol)

4. isocitrate hydro-lyase, EC 4.2.1.3
   Isocitrate ⇌ H2O + cis-Aconitate  (cytosol)

5. Isocitrate:NAD+ oxidoreductase (decarboxylating), EC 1.1.1.41, 1.1.1.286
   NAD + Isocitrate → NADH + CO2 + 2-Oxoglutarate  (cytosol)

6. 2-oxoglutarate:ferredoxin oxidoreductase (decarboxylating), EC 1.2.7.3
   CoA + 2-Oxoglutarate + 2 Oxidizedferredoxin → CO2 + 2 H+ + Succinyl-CoA + 2 Reducedferredoxin  (cytosol)

7. succinyl-CoA:enzyme N6-(dihydrolipoyl)lysine S-succinyltransferase, EC 2.3.1.61
   Succinyl-CoA + Dihydrolipoamide ⇌ CoA + S-Succinyldihydrolipoamide  (cytosol)

8. (S)-Malate hydro-lyase, EC 4.2.1.2
   L-Malate ⇌ H2O + Fumarate  (cytosol)

9. Succinate:ubiquinone oxidoreductase, EC 1.3.5.1
   Succinate + Q ⇌ Fumarate + QH2  (cytosol)